Organism: Prasinoderma coloniale
Source: MapMan bin assignment (PLAZA 5.0)

Genes assigned to this bin (2):
- PRCOL_00001984
- PRCOL_00006044

MapMan bin: Lipid metabolism > fatty acid biosynthesis > acetyl-CoA carboxylation > monomeric acetyl-CoA carboxylase
Identifier: 5.1.3.1
Parent bin: Lipid metabolism > fatty acid biosynthesis > acetyl-CoA carboxylation
